Molybdopterin biosynthesis in Rostratula benghalensis

Class: Cofactor biosynthesis. Proteins placed by automatic annotation (unreviewed entries).

Member: molybdopterin molybdotransferase (EC 2.10.1.1); molybdopterin adenylyltransferase (EC 2.7.7.75). Genes: Gphn (ROSBEN_R09201, A0A7L0CJT7)
  adenylyl-molybdopterin + molybdate = Mo-molybdopterin + AMP + H(+) [RHEA:35047]
  molybdopterin + ATP + H(+) = adenylyl-molybdopterin + diphosphate [RHEA:31331]
Member: cyclic pyranopterin monophosphate synthase (EC 4.6.1.17); GTP 3',8-cyclase (EC 4.1.99.22). Genes: Mocs1 (ROSBEN_R04214, A0A7L0D0M5)
  (8S)-3',8-cyclo-7,8-dihydroguanosine 5'-triphosphate = cyclic pyranopterin phosphate + diphosphate [RHEA:49580]
  GTP + AH2 + S-adenosyl-L-methionine = (8S)-3',8-cyclo-7,8-dihydroguanosine 5'-triphosphate + 5'-deoxyadenosine + L-methionine + A + H(+) [RHEA:49576]
Other members. Genes: Mocs2_1 (ROSBEN_R15474, A0A7L0D8T1)
